phaeogem Chrysoparadoxa australica: cholesterol biosynthesis (plants, early side-chain reductase)
Organism: Chrysoparadoxa australica
6 reactions and 10 genes.

1. 5alpha-cholest-7-en-3beta-ol, NADH:oxygen 5-oxidoreductase (1.14.21.6-RXN)
   lathosterol + 2 a ferrocytochrome b5 + dioxygen + 2 H+ → 7-dehydrocholesterol + 2 a ferricytochrome b5 + 2 H2O  (cytosol)
   Genes: (C_australica_Contig_538_7_1) or (C_australica_Contig_350_6_1) or (C_australica_Contig_342_14_2)

2. Cholesterol:NADP+ delta7-oxidoreductase (RXN66-323)
   7-dehydrocholesterol + NADPH + H+ → NADP+ + cholesterol  (cytosol)
   Genes: C_australica_Contig_37_2_1

3. RXN-20436
   31-norcycloartanol → 4α,14α-dimethyl-cholesta-8-enol  (cytosol)
   Genes: (C_australica_Contig_566_9_1) or (C_australica_Contig_71_16_1)

4. RXN-20438
   4α,14α-dimethyl-cholesta-8-enol + 3 dioxygen + 3 a reduced [NADPH-hemoprotein reductase] → 4α-methyl-cholesta-8,14-dienol + formate + 4 H2O + 3 an oxidized [NADPH-hemoprotein reductase] + H+  (cytosol)
   Genes: C_australica_Contig_365_13_1

5. RXN-20439
   H+ + 4α-methyl-cholesta-8,14-dienol + NADPH → 4α-methyl-5α-cholesta-8-en-3-ol + NADP+  (cytosol)
   Genes: (C_australica_Contig_388_7_1) or (C_australica_Contig_546_2_1)

6. RXN-4282
   cycloartenol + NADPH + H+ → cycloartanol + NADP+  (cytosol)
   Genes: C_australica_Contig_489_2_1